Organism: Rattus norvegicus

Receptors in cell-cell communication lists:
- Pdgfra (Platelet-derived growth factor receptor alpha): listed by ConnectomeDB2025; inferred from the human pair; PMID 2544881

Ligand: Pdgfa
Protein name: Platelet-derived growth factor subunit A